Chorismate biosynthesis in Rhodotorula graminis WP1

Class: Metabolic intermediate biosynthesis. Proteins placed by automatic annotation (unreviewed entries).

Sub-pathway: chorismate from D-erythrose 4-phosphate and phosphoenolpyruvate
Step 1 of 7: 3-deoxy-7-phosphoheptulonate synthase (EC 2.5.1.54). Genes: RHOBADRAFT_53035 (A0A194S6B3)
  D-erythrose 4-phosphate + phosphoenolpyruvate + H2O = 7-phospho-2-dehydro-3-deoxy-D-arabino-heptonate + phosphate [RHEA:14717]
Step 5 of 7: shikimate kinase (EC 2.7.1.71). Genes: RHOBADRAFT_254 (A0A0P9EUM8)
  shikimate + ATP = 3-phosphoshikimate + ADP + H(+) [RHEA:13121]
Step 6 of 7: 3-phosphoshikimate 1-carboxyvinyltransferase (EC 2.5.1.19); 3-dehydroquinate synthase (EC 4.2.3.4); 3-dehydroquinate dehydratase (EC 4.2.1.10); shikimate dehydrogenase (NADP(+)) (EC 1.1.1.25); shikimate kinase (EC 2.7.1.71). Genes: RHOBADRAFT_56027 (A0A0P9EYB9)
  3-phosphoshikimate + phosphoenolpyruvate = 5-O-(1-carboxyvinyl)-3-phosphoshikimate + phosphate [RHEA:21256]
  7-phospho-2-dehydro-3-deoxy-D-arabino-heptonate = 3-dehydroquinate + phosphate [RHEA:21968]
  3-dehydroquinate = 3-dehydroshikimate + H2O [RHEA:21096]
  shikimate + NADP(+) = 3-dehydroshikimate + NADPH + H(+) [RHEA:17737]
  shikimate + ATP = 3-phosphoshikimate + ADP + H(+) [RHEA:13121]
Step 7 of 7: chorismate synthase (EC 4.2.3.5). Genes: RHOBADRAFT_23995 (A0A194S9S4)
  5-O-(1-carboxyvinyl)-3-phosphoshikimate = chorismate + phosphate [RHEA:21020]
